1-deoxy-D-xylulose 5-phosphate biosynthesis in Vibrio hepatarius

Class: Metabolic intermediate biosynthesis. Proteins placed by automatic annotation (unreviewed entries).

Sub-pathway: 1-deoxy-D-xylulose 5-phosphate from D-glyceraldehyde 3-phosphate and pyruvate
Step 1 of 1: 1-deoxy-D-xylulose-5-phosphate synthase (EC 2.2.1.7). Genes: dxs (AKJ31_13015, A0A0M0HZK8)
  D-glyceraldehyde 3-phosphate + pyruvate + H(+) = 1-deoxy-D-xylulose 5-phosphate + CO2 [RHEA:12605]
